Gut microbiome atlas model msp_1801: Methane metabolism
Organism: Haemophilus parahaemolyticus (metagenomic species pangenome msp_1801)
4 reactions.
The model file names no subsystems; reactions are grouped by the subsystem or pathway that their identifiers have in BiGG, VMH, KEGG or MetaCyc, so a group may be only a fragment of its pathway.

- H2O + Formylmethanofuran <-> Formate + Methanofuran in the cytosol. rxn07849 (EC 1.2.99.5), no gene assigned.
- ATP + D-fructose-6-phosphate -> ADP + D-fructose-1,6-bisphosphate in the cytosol. ATP:D-fructose-6-phosphate 1-phosphotransferase (EC 2.7.1.11), no gene assigned.
- H2O + D-fructose-1,6-bisphosphate -> Phosphate + H+ + D-fructose-6-phosphate in the cytosol. D-Fructose-1,6-bisphosphate 1-phosphohydrolase (EC 3.1.3.11), no gene assigned.
- D-fructose-1,6-bisphosphate <-> Glycerone-phosphate + Glyceraldehyde3-phosphate in the cytosol. D-Fructose-1,6-bisphosphate D-glyceraldehyde-3-phosphate-lyase (EC 4.1.2.13), no gene assigned.